Lipopolysaccharide biosynthesis in Massilia eburnea

Class: Bacterial outer membrane biogenesis. Proteins placed by automatic annotation (unreviewed entries).

Member: 3-deoxy-8-phosphooctulonate synthase (EC 2.5.1.55). Genes: kdsA (GM658_12310, A0A6L6QGN6)
  D-arabinose 5-phosphate + phosphoenolpyruvate + H2O = 3-deoxy-alpha-D-manno-2-octulosonate-8-phosphate + phosphate [RHEA:14053]
